L-threonine degradation via propanoate pathway in Sulfurimonas autotrophica DSM 16294

Class: Amino-acid degradation. Proteins placed by automatic annotation (unreviewed entries).

Sub-pathway: propanoate from L-threonine
Step 1 of 4: L-serine ammonia-lyase (EC 4.3.1.17). Genes: Saut_1089 (E0USH4)
  L-serine = pyruvate + NH4(+) [RHEA:19169]
